Organism: Adhaeretor mobilis HG15A2, genome GCF_007741515.1 (Planctomycetota); 17 of 20 orthologous groups of one pathway present.

- PurF, Glutamine phosphoribosylpyrophosphate amidotransferase (COG0034; EC 2.4.2.14): HG15A2_RS15690 (WP_145061149.1, 541 aa)
  5-phospho-beta-D-ribosylamine + L-glutamate + diphosphate = 5-phospho-alpha-D-ribose 1-diphosphate + L-glutamine + H2O
- PurD, Phosphoribosylamine-glycine ligase (COG0151; EC 6.3.4.13): HG15A2_RS16575 (WP_145061463.1, 425 aa)
  5-phospho-beta-D-ribosylamine + glycine + ATP = N(1)-(5-phospho-beta-D-ribosyl)glycinamide + ADP + phosphate + H(+)
- PurN, Folate-dependent phosphoribosylglycinamide formyltransferase (COG0299; EC 2.1.2.2): HG15A2_RS10735 (WP_145060253.1, 213 aa)
  N(1)-(5-phospho-beta-D-ribosyl)glycinamide + (6R)-10-formyltetrahydrofolate = N(2)-formyl-N(1)-(5-phospho-beta-D-ribosyl)glycinamide + (6S)-5,6,7,8-tetrahydrofolate + H(+)
- PurU, Formyltetrahydrofolate hydrolase (COG0788; EC 3.5.1.10): HG15A2_RS08815 (WP_145059755.1, 284 aa)
  (6R)-10-formyltetrahydrofolate + H2O = (6S)-5,6,7,8-tetrahydrofolate + formate + H(+)
- PurL1, Phosphoribosylformylglycinamidine (FGAM) synthase, synthetase domain (COG0046; EC 6.3.5.3): HG15A2_RS07795 (WP_145059441.1, 985 aa)
  N(2)-formyl-N(1)-(5-phospho-beta-D-ribosyl)glycinamide + L-glutamine + ATP + H2O = 2-formamido-N(1)-(5-O-phospho-beta-D-ribosyl)acetamidine + L-glutamate + ADP + phosphate + H(+)
- PurL2, Phosphoribosylformylglycinamidine (FGAM) synthase, glutamine amidotransferase domain (COG0047; EC 6.3.5.3): HG15A2_RS07790 (WP_145059439.1, 263 aa)
  N(2)-formyl-N(1)-(5-phospho-beta-D-ribosyl)glycinamide + L-glutamine + ATP + H2O = 2-formamido-N(1)-(5-O-phospho-beta-D-ribosyl)acetamidine + L-glutamate + ADP + phosphate + H(+)
- PurS, Phosphoribosylformylglycinamidine (FGAM) synthase, PurS subunit (COG1828; EC 6.3.5.3): HG15A2_RS07795 (WP_145059441.1, 985 aa)
  N(2)-formyl-N(1)-(5-phospho-beta-D-ribosyl)glycinamide + L-glutamine + ATP + H2O = 2-formamido-N(1)-(5-O-phospho-beta-D-ribosyl)acetamidine + L-glutamate + ADP + phosphate + H(+)
- PurM, Phosphoribosylaminoimidazole (AIR) synthetase (COG0150; EC 6.3.3.1): HG15A2_RS10485 (WP_145060192.1, 354 aa)
  2-formamido-N(1)-(5-O-phospho-beta-D-ribosyl)acetamidine + ATP = 5-amino-1-(5-phospho-beta-D-ribosyl)imidazole + ADP + phosphate + H(+)
- PurK, Phosphoribosylaminoimidazole carboxylase (NCAIR synthetase) (COG0026; EC 6.3.4.18): HG15A2_RS03170 (WP_246117867.1, 428 aa)
  5-amino-1-(5-phospho-beta-D-ribosyl)imidazole + hydrogencarbonate + ATP = 5-carboxyamino-1-(5-phospho-D-ribosyl)imidazole + ADP + phosphate + 2 H(+)
- PurE, Phosphoribosylcarboxyaminoimidazole (NCAIR) mutase (COG0041; EC 5.4.99.18): HG15A2_RS03175 (WP_145057763.1, 164 aa)
  5-carboxyamino-1-(5-phospho-D-ribosyl)imidazole + H(+) = 5-amino-1-(5-phospho-D-ribosyl)imidazole-4-carboxylate
- PurC, Phosphoribosylaminoimidazole-succinocarboxamide (SAICAR) synthase (COG0152; EC 6.3.2.6): HG15A2_RS18885 (WP_145062251.1, 301 aa)
  5-amino-1-(5-phospho-D-ribosyl)imidazole-4-carboxylate + L-aspartate + ATP = (2S)-2-[5-amino-1-(5-phospho-beta-D-ribosyl)imidazole-4-carboxamido]succinate + ADP + phosphate + 2 H(+)
- PurB, Adenylosuccinate lyase (COG0015; EC 4.3.2.2): HG15A2_RS15785 (WP_145061185.1, 475 aa)
  (1) N(6)-(1,2-dicarboxyethyl)-AMP = fumarate + AMP. (2) (2S)-2-[5-amino-1-(5-phospho-beta-D-ribosyl)imidazole-4-carboxamido]succinate = 5-amino-1-(5-phospho-beta-D-ribosyl)imidazole-4-carboxamide + fumarate
- PurH, Phosphoribosylaminoimidazolecarboxamide formyltransferase (AICAR transformylase) (COG0138; EC 2.1.2.3): HG15A2_RS01860 (WP_145057272.1, 538 aa)
  (6R)-10-formyltetrahydrofolate + 5-amino-1-(5-phospho-beta-D-ribosyl)imidazole-4-carboxamide = 5-formamido-1-(5-phospho-D-ribosyl)imidazole-4-carboxamide + (6S)-5,6,7,8-tetrahydrofolate
- PurA, Adenylosuccinate synthase (COG0104; EC 6.3.4.4): HG15A2_RS05320 (WP_145058549.1, 431 aa)
  IMP + L-aspartate + GTP = N(6)-(1,2-dicarboxyethyl)-AMP + GDP + phosphate + 2 H(+)
- GuaB, IMP dehydrogenase/GMP reductase (COG0516; EC 1.1.1.205): HG15A2_RS18370 (WP_145062109.1, 494 aa)
  IMP + NAD(+) + H2O = XMP + NADH + H(+)
- GuaA1, GMP synthase, glutamine amidotransferase domain (COG0518; EC 6.3.5.2): HG15A2_RS16430 (WP_145064112.1, 527 aa)
  XMP + L-glutamine + ATP + H2O = GMP + L-glutamate + AMP + diphosphate + 2 H(+)
- GuaA2, GMP synthase, PP-ATPase domain/subunit (COG0519; EC 6.3.5.2): HG15A2_RS16430 (WP_145064112.1, 527 aa)
  XMP + L-glutamine + ATP + H2O = GMP + L-glutamate + AMP + diphosphate + 2 H(+)
Not found in this genome: PurT (COG0027), PurP (COG1759), PurO (COG3363)

Pathway or system: Purine biosynthesis.
